# Vesicle trafficking > post-Golgi trafficking > vesicle tethering > TRAPP-III-complex-specific components

Organism: Gossypium hirsutum
Source: MapMan bin assignment (PLAZA 5.0)

Vesicle trafficking > post-Golgi trafficking > vesicle tethering > TRAPP-III-complex-specific components > component TRAPPC8/TRS85 (6):
Gohir.D04G091900 Gohir.A04G054800 Gohir.D04G092000 Gohir.A04G054750 Gohir.D11G332900 Gohir.A11G315700

Vesicle trafficking > post-Golgi trafficking > vesicle tethering > TRAPP-III-complex-specific components > component TRAPPC11 (2):
- Gohir.A07G172300
- Gohir.D07G179000

Identifier: 22.3.4.7
Parent bin: Vesicle trafficking > post-Golgi trafficking > vesicle tethering
Child terms with annotated genes: Vesicle trafficking > post-Golgi trafficking > vesicle tethering > TRAPP-III-complex-specific components > component TRAPPC8/TRS85 (6); Vesicle trafficking > post-Golgi trafficking > vesicle tethering > TRAPP-III-complex-specific components > component TRAPPC11 (2)
